Organism: Fluviicoccus keumensis. Proteins placed by automatic annotation (unreviewed entries).

Sub-pathway: phosphatidylethanolamine from CDP-diacylglycerol
Step 2 of 2: phosphatidylserine decarboxylase (EC 4.1.1.65). Genes: psd (EV700_1092, A0A4Q7Z9H5)
  a 1,2-diacyl-sn-glycero-3-phospho-L-serine + H(+) = a 1,2-diacyl-sn-glycero-3-phosphoethanolamine + CO2 [RHEA:20828]

Pathway: phosphatidylethanolamine biosynthesis (phospholipid metabolism) in Fluviicoccus keumensis.
